Organism: Halobacteriovorax marinus SJ. Proteins placed by automatic annotation (unreviewed entries).

Other members. Genes: astE (BMS_1589, E1X0U9)

Pathway: L-arginine degradation via AST pathway (amino-acid degradation) in Halobacteriovorax marinus SJ.
